A KEGG organism pathway
Organism: Dyella stictolepturae 20L07 (Prokaryotes > Bacteria > other Gammaproteobacteria > Lysobacterales)
The steps and any description are KEGG's general ones. This genome's genes are matched to them by orthology.
Only part of this genome's gene assignments is listed here.

## Genes
* rpoB (ACQZ29_20175): DNA-directed RNA polymerase subunit beta [K03043; EC 2.7.7.6]

Name of this pathway: RNA polymerase - Dyella stictolepturae 20L07
KEGG pathway dsg03020
Class: Genetic Information Processing > Transcription
